# Taurine and hypotaurine metabolism - Micrococcus lylae
KEGG pathway mly00430
Organism: Micrococcus lylae (Prokaryotes > Bacteria > Actinomycetota > Micrococcus)
The steps and any description are KEGG's general ones. This genome's genes are matched to them by orthology.
Only part of this genome's gene assignments is listed here.
Class: Metabolism > Metabolism of other amino acids

[Reactions]
Taurine => 5-L-Glutamyl-taurine. (5-L-Glutamyl)-peptide + Taurine <=> Peptide + 5-L-Glutamyl-taurine (R01687, EC 2.3.2.2). Catalysed by gamma-glutamyltranspeptidase / glutathione hydrolase: CJ228_001560.
L-Alanine <=> Pyruvate. L-Alanine + NAD+ + H2O <=> Pyruvate + Ammonia + NADH + H+ (R00396, EC 1.4.1.1). Catalysed by alanine dehydrogenase: ald (CJ228_007575).
